Citrate cycle (TCA cycle) - Roseicyclus marinus
KEGG pathway rmai00020
Organism: Roseicyclus marinus (Prokaryotes > Bacteria > Alphaproteobacteria > Roseicyclus)
Derived from the reference map by orthology, which does not show that the pathway is active here.
Class: Metabolism > Carbohydrate metabolism

The citrate cycle (TCA cycle, Krebs cycle) is an important aerobic pathway for the final steps of the oxidation of carbohydrates and fatty acids. The cycle starts with acetyl-CoA, the activated form of acetate, derived from glycolysis and pyruvate oxidation for carbohydrates and from beta oxidation of fatty acids. The two-carbon acetyl group in acetyl-CoA is transferred to the four-carbon compound of oxaloacetate to form the six-carbon compound of citrate. In a series of reactions two carbons in citrate are oxidized to CO2 and the reaction pathway supplies NADH for use in the oxidative phosphorylation and other metabolic processes. The pathway also supplies important precursor metabolites including 2-oxoglutarate. At the end of the cycle the remaining four-carbon part is transformed back to oxaloacetate. According to the genome sequence data, many organisms seem to lack genes for the full cycle, but contain genes for specific segments.

[Citrate cycle (TCA cycle, Krebs cycle) (module M00009, complete in this genome)]
1) Acetyl-CoA + Oxaloacetate <=> Citrate. Citrate + CoA <=> Acetyl-CoA + H2O + Oxaloacetate (R00351, EC 2.3.3.1). Catalysed by citrate synthase: gltA (MACH21_12240).
2) Citrate <=> Isocitrate. Citrate <=> cis-Aconitate + H2O (R01325, EC 4.2.1.3). Catalysed by aconitate hydratase A / 2-methylisocitrate dehydratase: MACH21_19730. Then: Isocitrate <=> cis-Aconitate + H2O (R01900, EC 4.2.1.3). Catalysed by aconitate hydratase A / 2-methylisocitrate dehydratase: MACH21_19730. Alternatively: Citrate <=> Isocitrate (R01324, EC 4.2.1.3). Catalysed by aconitate hydratase A / 2-methylisocitrate dehydratase: MACH21_19730.
3) Isocitrate => 2-Oxoglutarate. Isocitrate + NADP+ <=> Oxalosuccinate + NADPH + H+ (R01899, EC 1.1.1.42). Catalysed by isocitrate dehydrogenase: icd (MACH21_04980). Then: Oxalosuccinate <=> 2-Oxoglutarate + CO2 (R00268, EC 1.1.1.42). Catalysed by isocitrate dehydrogenase: icd. Alternatively: Isocitrate + NADP+ <=> 2-Oxoglutarate + CO2 + NADPH + H+ (R00267, EC 1.1.1.42). Catalysed by isocitrate dehydrogenase: icd.
4) 2-Oxoglutarate + Enzyme N6-(lipoyl)lysine => [Dihydrolipoyllysine-residue succinyltransferase] S-succinyldihydrolipoyllysine. 2-Oxoglutarate + Thiamin diphosphate <=> 3-Carboxy-1-hydroxypropyl-ThPP + CO2 (R00621, EC 1.2.4.2). Catalysed by 2-oxoglutarate dehydrogenase E1 component: sucA (MACH21_05170). Then: 3-Carboxy-1-hydroxypropyl-ThPP + Enzyme N6-(lipoyl)lysine <=> [Dihydrolipoyllysine-residue succinyltransferase] S-succinyldihydrolipoyllysine + Thiamin diphosphate (R03316, EC 1.2.4.2). Catalysed by 2-oxoglutarate dehydrogenase E1 component: sucA. Alternatively: 2-Oxoglutarate + Enzyme N6-(lipoyl)lysine <=> [Dihydrolipoyllysine-residue succinyltransferase] S-succinyldihydrolipoyllysine + CO2 (R01700, EC 1.2.4.2). Catalysed by 2-oxoglutarate dehydrogenase E1 component: sucA.
5) [Dihydrolipoyllysine-residue succinyltransferase] S-succinyldihydrolipoyllysine <=> Succinyl-CoA + Enzyme N6-(dihydrolipoyl)lysine. Succinyl-CoA + Enzyme N6-(dihydrolipoyl)lysine <=> CoA + [Dihydrolipoyllysine-residue succinyltransferase] S-succinyldihydrolipoyllysine (R02570, EC 2.3.1.61). Catalysed by 2-oxoglutarate dehydrogenase E2 component (dihydrolipoamide succinyltransferase): sucB (MACH21_05160).
6) Enzyme N6-(dihydrolipoyl)lysine <=> Enzyme N6-(lipoyl)lysine. Enzyme N6-(dihydrolipoyl)lysine + NAD+ <=> Enzyme N6-(lipoyl)lysine + NADH + H+ (R07618, EC 1.8.1.4). Catalysed by dihydrolipoyl dehydrogenase: lpdA (MACH21_05140), MACH21_17480.
7) Succinyl-CoA <=> Succinate. ATP + Succinate + CoA <=> ADP + Orthophosphate + Succinyl-CoA (R00405, EC 6.2.1.5). Catalysed by succinyl-CoA synthetase alpha subunit: sucD (MACH21_05180); succinyl-CoA synthetase beta subunit: sucC_1 (MACH21_05200).
8) Succinate <=> Fumarate. Quinone + Succinate <=> Hydroquinone + Fumarate (R02164, EC 1.3.5.1). Catalysed by succinate dehydrogenase flavoprotein subunit: sdhA (MACH21_05340); succinate dehydrogenase iron-sulfur subunit: sdhB (MACH21_05360); succinate dehydrogenase cytochrome b subunit: MACH21_05320; succinate dehydrogenase membrane anchor subunit: sdhD (MACH21_05330).
9) Fumarate <=> (S)-Malate. (S)-Malate <=> Fumarate + H2O (R01082, EC 4.2.1.2). Catalysed by fumarate hydratase, class II: fumC (MACH21_15140).
10) (S)-Malate <=> Oxaloacetate. (S)-Malate + NAD+ <=> Oxaloacetate + NADH + H+ (R00342, EC 1.1.1.37). Catalysed by malate dehydrogenase: mdh (MACH21_05250).

[Pyruvate oxidation, pyruvate => acetyl-CoA (module M00307, complete in this genome)]
1) Pyruvate + Thiamin diphosphate => 2-(alpha-Hydroxyethyl)thiamine diphosphate. Pyruvate + Thiamin diphosphate <=> 2-(alpha-Hydroxyethyl)thiamine diphosphate + CO2 (R00014, EC 1.2.4.1). Catalysed by pyruvate dehydrogenase E1 component subunit alpha: pdhA (MACH21_12170); pyruvate dehydrogenase E1 component subunit beta: pdhAb (MACH21_12160).
2) 2-(alpha-Hydroxyethyl)thiamine diphosphate + Enzyme N6-(lipoyl)lysine <=> [Dihydrolipoyllysine-residue acetyltransferase] S-acetyldihydrolipoyllysine + Thiamin diphosphate (R03270, EC 1.2.4.1). Catalysed by pyruvate dehydrogenase E1 component subunit alpha: pdhA; pyruvate dehydrogenase E1 component subunit beta: pdhAb.
3) [Dihydrolipoyllysine-residue acetyltransferase] S-acetyldihydrolipoyllysine <=> Acetyl-CoA + Enzyme N6-(dihydrolipoyl)lysine. Acetyl-CoA + Enzyme N6-(dihydrolipoyl)lysine <=> CoA + [Dihydrolipoyllysine-residue acetyltransferase] S-acetyldihydrolipoyllysine (R02569, EC 2.3.1.12). Catalysed by pyruvate dehydrogenase E2 component (dihydrolipoyllysine-residue acetyltransferase): pdhB (MACH21_12150).
- Alternative to steps 1-3: Pyruvate => Acetyl-CoA. Pyruvate + CoA + NAD+ <=> Acetyl-CoA + CO2 + NADH + H+ (R00209, EC 1.2.1.104). Catalysed by pyruvate dehydrogenase E1 component subunit alpha: pdhA; pyruvate dehydrogenase E1 component subunit beta: pdhAb; dihydrolipoyl dehydrogenase: lpdA, MACH21_17480; pyruvate dehydrogenase E2 component (dihydrolipoyllysine-residue acetyltransferase): pdhB.
4) Enzyme N6-(dihydrolipoyl)lysine <=> Enzyme N6-(lipoyl)lysine. Reaction R07618 (lpdA, MACH21_17480), as in step 6 of module M00009.

[Further reactions]
- Oxaloacetate => Phosphoenolpyruvate. ATP + Oxaloacetate <=> ADP + Phosphoenolpyruvate + CO2 (R00341, EC 4.1.1.49). Catalysed by phosphoenolpyruvate carboxykinase (ATP): pckA (MACH21_30740).
- Pyruvate => Oxaloacetate. ATP + Pyruvate + HCO3- <=> ADP + Orthophosphate + Oxaloacetate (R00344, EC 6.4.1.1). Catalysed by pyruvate carboxylase: pycA (MACH21_21470).

[Compounds on the reference map, across all species]
Pyruvate; Acetyl-CoA; 2-Oxoglutarate; Oxaloacetate; Succinate; Thiamin diphosphate; Phosphoenolpyruvate; Succinyl-CoA; Fumarate; (S)-Malate; Citrate; Isocitrate; cis-Aconitate; 2-(alpha-Hydroxyethyl)thiamine diphosphate; Oxalosuccinate; 3-Carboxy-1-hydroxypropyl-ThPP; Enzyme N6-(lipoyl)lysine; Enzyme N6-(dihydrolipoyl)lysine; [Dihydrolipoyllysine-residue succinyltransferase] S-succinyldihydrolipoyllysine; [Dihydrolipoyllysine-residue acetyltransferase] S-acetyldihydrolipoyllysine

[Modules complete in this genome]
- Citrate cycle, first carbon oxidation, oxaloacetate => 2-oxoglutarate (M00010)
- Citrate cycle, second carbon oxidation, 2-oxoglutarate => oxaloacetate (M00011)
- Gluconeogenesis, oxaloacetate => fructose-6P (M00003)
- Citrate cycle (TCA cycle, Krebs cycle) (M00009)
- Pyruvate oxidation, pyruvate => acetyl-CoA (M00307)

[Related pathways]
- Glycolysis / Gluconeogenesis; Ascorbate and aldarate metabolism; Fatty acid biosynthesis; Fatty acid degradation; Oxidative phosphorylation; Arginine biosynthesis; Alanine, aspartate and glutamate metabolism; Valine, leucine and isoleucine degradation; Tyrosine metabolism; D-Amino acid metabolism; Glyoxylate and dicarboxylate metabolism
